Siroheme biosynthesis in Fimbriimonas ginsengisoli Gsoil 348

Class: Porphyrin-containing compound metabolism. Proteins placed by automatic annotation (unreviewed entries).

Sub-pathway: sirohydrochlorin from precorrin-2
Step 1 of 1: precorrin-2 dehydrogenase (EC 1.3.1.76). Genes: OP10G_1005 (A0A068NLC0), OP10G_0962 (A0A068NNJ4)
  precorrin-2 + NAD(+) = sirohydrochlorin + NADH + 2 H(+) [RHEA:15613]
